Transcription factor AP-1 + Phosphate (Transcription factor AP-1, Jun, UniProt P17325)

Organism: Rattus norvegicus
Modifications: Phosphate on Jun

Function:
Transcription factor that recognizes and binds to the enhancer heptamer motif 5'-TGA[CG]TCA-3'. Promotes activity of NR5A1 when phosphorylated by HIPK3 leading to increased steroidogenic gene expression upon cAMP signaling pathway stimulation. Involved in activated KRAS-mediated transcriptional activation of USP28 in colorectal cancer (CRC) cells. Binds to the USP28 promoter in colorectal cancer (CRC) cells.

Regulation:
Mitogen-activated protein kinase 8 with Phosphate activates (+) Transcription factor AP-1 + Phosphate